Organism: Quercus lobata
Source: MapMan bin assignment (PLAZA 5.0)

Genes assigned to this bin (6):
QL11p005215 QL06p041099 OVA5 LOC115995216 QL06p041077 QL11p005259

MapMan bin: Protein biosynthesis > aminoacyl-tRNA synthetase activities > lysine-tRNA ligase
Identifier: 17.2.13
Parent bin: Protein biosynthesis > aminoacyl-tRNA synthetase activities
